# Pyruvate metabolism - Spirosoma taeanense
KEGG pathway stae00620
Organism: Spirosoma taeanense (Prokaryotes > Bacteria > Bacteroidota > Spirosoma)
Projected from a reference pathway through KEGG orthologs, so not all of it need apply to this organism.
Only part of this genome's gene assignments is listed here.
Class: Metabolism > Carbohydrate metabolism

Pyruvate oxidation, pyruvate => acetyl-CoA (module M00307, complete in this genome)
(1) Pyruvate + Thiamin diphosphate => 2-(alpha-Hydroxyethyl)thiamine diphosphate. Pyruvate + Thiamin diphosphate <=> 2-(alpha-Hydroxyethyl)thiamine diphosphate + CO2 (R00014, EC 1.2.4.1). Catalysed by pyruvate dehydrogenase E1 component subunit alpha: pdhA (HNV11_23180); pyruvate dehydrogenase E1 component subunit beta: HNV11_23570.
(2) 2-(alpha-Hydroxyethyl)thiamine diphosphate + Enzyme N6-(lipoyl)lysine <=> [Dihydrolipoyllysine-residue acetyltransferase] S-acetyldihydrolipoyllysine + Thiamin diphosphate (R03270, EC 1.2.4.1). Catalysed by pyruvate dehydrogenase E1 component subunit alpha: pdhA; pyruvate dehydrogenase E1 component subunit beta: HNV11_23570.
(3) [Dihydrolipoyllysine-residue acetyltransferase] S-acetyldihydrolipoyllysine <=> Acetyl-CoA + Enzyme N6-(dihydrolipoyl)lysine. Acetyl-CoA + Enzyme N6-(dihydrolipoyl)lysine <=> CoA + [Dihydrolipoyllysine-residue acetyltransferase] S-acetyldihydrolipoyllysine (R02569, EC 2.3.1.12). Catalysed by pyruvate dehydrogenase E2 component (dihydrolipoyllysine-residue acetyltransferase): HNV11_09275.
Alternative to steps 1-3: Pyruvate => Acetyl-CoA. Pyruvate + CoA + NAD+ <=> Acetyl-CoA + CO2 + NADH + H+ (R00209, EC 1.2.1.104). Catalysed by pyruvate dehydrogenase E1 component subunit alpha: pdhA; pyruvate dehydrogenase E1 component subunit beta: HNV11_23570; dihydrolipoyl dehydrogenase: lpdA (HNV11_03360), lpdA (HNV11_21285); pyruvate dehydrogenase E2 component (dihydrolipoyllysine-residue acetyltransferase): HNV11_09275.
(4) Enzyme N6-(dihydrolipoyl)lysine <=> Enzyme N6-(lipoyl)lysine. Enzyme N6-(dihydrolipoyl)lysine + NAD+ <=> Enzyme N6-(lipoyl)lysine + NADH + H+ (R07618, EC 1.8.1.4). Catalysed by dihydrolipoyl dehydrogenase: lpdA.

Further reactions
(S)-Malate <=> Pyruvate + CO2. (S)-Malate + NADP+ <=> Pyruvate + CO2 + NADPH + H+ (R00216, EC 1.1.1.40). Catalysed by malate dehydrogenase (oxaloacetate-decarboxylating)(NADP+): HNV11_14900.
Oxaloacetate <=> (S)-Malate. (S)-Malate + NAD+ <=> Oxaloacetate + NADH + H+ (R00342, EC 1.1.1.37). Catalysed by malate dehydrogenase: mdh (HNV11_02890).
Phosphoenolpyruvate => Pyruvate. ATP + Pyruvate <=> ADP + Phosphoenolpyruvate (R00200, EC 2.7.1.40). Catalysed by pyruvate kinase: pyk (HNV11_18145).
Acetyl phosphate => Acetate. Acetyl phosphate + H2O <=> Acetate + Orthophosphate (R00317, EC 3.6.1.7). Catalysed by acylphosphatase: HNV11_21080.
Acetate <=> Acetyl adenylate. ATP + Acetate <=> Diphosphate + Acetyl adenylate (R00316, EC 6.2.1.1). Catalysed by acetyl-CoA synthetase: acs (HNV11_09050).
Acetyl adenylate <=> Acetyl-CoA. Acetyl adenylate + CoA <=> AMP + Acetyl-CoA (R00236, EC 6.2.1.1). Catalysed by acetyl-CoA synthetase: acs.
Acetyl-CoA => Acetoacetyl-CoA. 2 Acetyl-CoA <=> CoA + Acetoacetyl-CoA (R00238, EC 2.3.1.9). Catalysed by acetyl-CoA C-acetyltransferase: HNV11_01965, HNV11_16000.
Pyruvate => Oxaloacetate. ATP + Pyruvate + HCO3- <=> ADP + Orthophosphate + Oxaloacetate (R00344, EC 6.4.1.1). Catalysed by pyruvate carboxylase: HNV11_19990.
Pyruvate => Acetate. Pyruvate + Ubiquinone + H2O <=> Acetate + Ubiquinol + CO2 (R03145, EC 1.2.5.1). Catalysed by pyruvate dehydrogenase (quinone): HNV11_12685.
Acetyl-CoA => Malonyl-CoA. ATP + Acetyl-CoA + HCO3- <=> ADP + Orthophosphate + Malonyl-CoA (R00742, EC 6.4.1.2). Catalysed by acetyl-CoA carboxylase, biotin carboxylase subunit: accC (HNV11_21690); acetyl-CoA carboxylase carboxyl transferase subunit alpha: HNV11_08525; acetyl-CoA carboxylase carboxyl transferase subunit beta: HNV11_01375; acetyl-CoA carboxylase biotin carboxyl carrier protein: accB (HNV11_21685).
Acetyl-CoA => alpha-Isopropylmalate. alpha-Isopropylmalate + CoA <=> Acetyl-CoA + 3-Methyl-2-oxobutanoic acid + H2O (R01213, EC 2.3.3.13). Catalysed by 2-isopropylmalate synthase: HNV11_22530.
Oxaloacetate <=> Phosphoenolpyruvate. ATP + Oxaloacetate <=> ADP + Phosphoenolpyruvate + CO2 (R00341, EC 4.1.1.49). Catalysed by phosphoenolpyruvate carboxykinase (ATP): pckA (HNV11_14965).
Phosphoenolpyruvate => Pyruvate. Nucleoside triphosphate + Pyruvate <=> NDP + Phosphoenolpyruvate (R02320, EC 2.7.1.40). Catalysed by pyruvate kinase: pyk.
(S)-Malate <=> Fumarate. (S)-Malate <=> Fumarate + H2O (R01082, EC 4.2.1.2). Catalysed by fumarate hydratase, class II: fumC (HNV11_10350).
(S)-Malate <=> Oxaloacetate. (S)-Malate + FAD <=> Oxaloacetate + FADH2 (R01257, EC 1.1.5.4). Catalysed by malate dehydrogenase (quinone): HNV11_10570.
Ethanol <=> Acetaldehyde. Ethanol + NADP+ <=> Acetaldehyde + NADPH + H+ (R00746, EC 1.1.1.2). Catalysed by alcohol dehydrogenase (NADP+): HNV11_09975, HNV11_11215, HNV11_12330.
Acetaldehyde <=> Acetate. Acetaldehyde + NAD+ + H2O <=> Acetate + NADH + H+ (R00710, EC 1.2.1.3). Catalysed by aldehyde dehydrogenase (NAD+): HNV11_13980.
Acetaldehyde <=> Acetate. Acetaldehyde + NADP+ + H2O <=> Acetate + NADPH + H+ (R00711, EC 1.2.1.-). Catalysed by aldehyde dehydrogenase: HNV11_14575.
Ethanol <=> Acetaldehyde. Ethanol + NAD+ <=> Acetaldehyde + NADH + H+ (R00754, EC 1.1.1.1). Catalysed by S-(hydroxymethyl)glutathione dehydrogenase / alcohol dehydrogenase: HNV11_11205.
(R)-S-Lactoylglutathione => (R)-Lactate. (R)-S-Lactoylglutathione + H2O <=> Glutathione + (R)-Lactate (R01736, EC 3.1.2.6). Catalysed by hydroxyacylglutathione hydrolase: HNV11_06095, HNV11_18330, HNV11_18345.
(R)-S-Lactoylglutathione <=> Methylglyoxal. (R)-S-Lactoylglutathione <=> Glutathione + Methylglyoxal (R02530, EC 4.4.1.5). Catalysed by lactoylglutathione lyase: HNV11_05210, HNV11_05880.

Modules complete in this genome
Pyruvate oxidation, pyruvate => acetyl-CoA (M00307)
